A KEGG organism pathway
Organism: Occallatibacter riparius (Prokaryotes > Bacteria > Acidobacteriota > Occallatibacter)
The steps and any description are KEGG's general ones. This genome's genes are matched to them by orthology.
Only part of this genome's gene assignments is listed here.

[Reactions]
GTP => 2,5-Diamino-6-(5-phospho-D-ribosylamino)pyrimidin-4(3H)-one. GTP + 4 H2O <=> Formate + 2,5-Diamino-6-(5-phospho-D-ribosylamino)pyrimidin-4(3H)-one + 2 Orthophosphate (R00425, EC 3.5.4.25). Catalysed by GTP cyclohydrolase II: ribA (MOP44_19170); 3,4-dihydroxy 2-butanone 4-phosphate synthase / GTP cyclohydrolase II: ribB (MOP44_18735).
2,5-Diamino-6-(5-phospho-D-ribosylamino)pyrimidin-4(3H)-one => 5-Amino-6-(5'-phosphoribosylamino)uracil. 2,5-Diamino-6-(5-phospho-D-ribosylamino)pyrimidin-4(3H)-one + H2O <=> 5-Amino-6-(5'-phosphoribosylamino)uracil + Ammonia (R03459, EC 3.5.4.26). Catalysed by diaminohydroxyphosphoribosylaminopyrimidine deaminase / 5-amino-6-(5-phosphoribosylamino)uracil reductase: ribD (MOP44_21100).
5-Amino-6-(5'-phosphoribosylamino)uracil => 5-Amino-6-(5'-phospho-D-ribitylamino)uracil. 5-Amino-6-(5'-phospho-D-ribitylamino)uracil + NADP+ <=> 5-Amino-6-(5'-phosphoribosylamino)uracil + NADPH + H+ (R03458, EC 1.1.1.193). Catalysed by diaminohydroxyphosphoribosylaminopyrimidine deaminase / 5-amino-6-(5-phosphoribosylamino)uracil reductase: ribD.
D-Ribulose 5-phosphate => L-3,4-Dihydroxybutan-2-one 4-phosphate. D-Ribulose 5-phosphate <=> L-3,4-Dihydroxybutan-2-one 4-phosphate + Formate (R07281, EC 4.1.99.12). Catalysed by 3,4-dihydroxy 2-butanone 4-phosphate synthase / GTP cyclohydrolase II: ribB.
5-Amino-6-(1-D-ribitylamino)uracil + L-3,4-Dihydroxybutan-2-one 4-phosphate => 6,7-Dimethyl-8-(D-ribityl)lumazine. 5-Amino-6-(1-D-ribitylamino)uracil + L-3,4-Dihydroxybutan-2-one 4-phosphate <=> 6,7-Dimethyl-8-(D-ribityl)lumazine + 2 H2O + Orthophosphate (R04457, EC 2.5.1.78). Catalysed by 6,7-dimethyl-8-ribityllumazine synthase: ribH (MOP44_11675).

This pathway is Riboflavin metabolism - Occallatibacter riparius.
KEGG pathway orp00740
Class: Metabolism > Metabolism of cofactors and vitamins
